MapMan bin: Coenzyme metabolism > FMN/FAD biosynthesis > riboflavin synthase (RibC)
Species: Physcomitrium patens
Database: MapMan bin assignment (MapMan store resource 542)
Identifier: 7.10.8
Parent bin: Coenzyme metabolism > FMN/FAD biosynthesis

Genes assigned to this bin (2):
- pp3c2_19260v3.1
- pp3s30_1010v3.1
